Protein translocation > nucleus > nucleocytoplasmic transport > nuclear pore complex (NPC) > outer ring > scaffold nucleoporin (SEH1)
Solanum tuberosum, MapMan bin assignment (PLAZA 5.0)

Identifier: 23.5.1.1.1.7
Parent bin: Protein translocation > nucleus > nucleocytoplasmic transport > nuclear pore complex (NPC) > outer ring

Genes assigned to this bin (1):
- LOC102593762 (protein SEH1)
